isoflavonoid biosynthesis I

Organism: Sorghum bicolor
Source: SorghumCyc 1.0.1 (computationally predicted pathway/genome database)

Identifier: PWY-2002
Pathway class: Isoflavonoid phytoalexins; Isoflavonoids
Linked pathways: liquiritigenin -> 6,7,4'-trihydroxyisoflavone biosynthesis; 2-hydroxyisoflavanone -> pterocarpan biosynthesis; daidzein -> daidzein conjugates interconversion; isoliquiritigenin -> flavonoid biosynthesis
Expected taxonomic range: Fabaceae
Evidence: computational

Reaction steps:
1. isoliquiritigenin => liquiritigenin (EC 5.5.1.6; RXN-3221)
   no enzyme is linked to this step in the database
2. liquiritigenin + 2 NADPH + O2 => 2-hydroxyisoflavanone + 2 NADP+ + H2O (EC 1.14.13.-; RXN-3283)
   no enzyme is linked to this step in the database
3. 2-hydroxyisoflavanone => daidzein + H2O (EC 4.2.1.105; RXN-3284)
   enzyme: 2-Hydroxyisoflavanone dehydratase, putative, encoded by Sb0013s003010.1 (SB0013S003010.1), Sb10g008950.1 (SB10G008950.1), Sb10g007228.1 (SB10G007228.1), Sb10g007226.1 (SB10G007226.1), Sb10g007224.1 (SB10G007224.1), Sb09g020080.2 (SB09G020080.2), Sb09g020080.1 (SB09G020080.1), Sb09g014531.1 (SB09G014531.1), Sb08g017820.1 (SB08G017820.1), Sb07g025763.1 (SB07G025763.1), Sb07g025010.1 (SB07G025010.1), Sb07g023140.1 (SB07G023140.1), Sb07g023110.1 (SB07G023110.1), Sb07g023070.1 (SB07G023070.1), Sb07g003466.1 (SB07G003466.1), Sb05g008610.1 (SB05G008610.1), Sb05g007290.1 (SB05G007290.1), Sb05g007270.1 (SB05G007270.1), Sb04g023520.1 (SB04G023520.1), Sb04g003623.1 (SB04G003623.1), Sb03g037296.1 (SB03G037296.1), Sb03g005590.1 (SB03G005590.1), Sb03g005580.1 (SB03G005580.1), Sb03g005570.1 (SB03G005570.1), Sb03g005560.1 (SB03G005560.1), Sb02g041050.1 (SB02G041050.1), Sb02g041040.1 (SB02G041040.1), Sb02g041020.1 (SB02G041020.1), Sb02g041000.1 (SB02G041000.1), Sb02g038880.1 (SB02G038880.1), Sb02g026816.1 (SB02G026816.1), Sb02g026800.1 (SB02G026800.1), Sb02g026790.2 (SB02G026790.2), Sb02g026790.1 (SB02G026790.1), Sb02g026550.1 (SB02G026550.1), Sb02g020810.1 (SB02G020810.1), Sb02g004715.1 (SB02G004715.1), Sb02g003630.1 (SB02G003630.1), Sb02g003620.1 (SB02G003620.1), Sb02g003610.1 (SB02G003610.1), Sb02g003600.1 (SB02G003600.1), Sb02g003580.1 (SB02G003580.1), Sb02g003570.1 (SB02G003570.1), Sb02g003560.1 (SB02G003560.1), Sb02g001850.1 (SB02G001850.1), Sb01g040930.1 (SB01G040930.1), Sb01g040580.1 (SB01G040580.1), Sb01g005720.1 (SB01G005720.1)
4. daidzein + S-adenosyl-L-methionine => isoformononetin + S-adenosyl-L-homocysteine (EC 2.1.1.150; RXN-3481)
   no enzyme is linked to this step in the database
5. isoliquiritigenin + S-adenosyl-L-methionine => 2'-O-methylisoliquiritigenin + S-adenosyl-L-homocysteine (EC 2.1.1.154; RXN-3501)
   no enzyme is linked to this step in the database

Genes (50): Sb0013s003010.1, Sb10g008950.1, Sb10g007228.1, Sb10g007226.1, Sb10g007224.1, Sb09g020080.2, Sb09g020080.1, Sb09g014531.1, Sb08g017820.1, Sb07g025763.1, Sb07g025010.1, Sb07g023140.1, Sb07g023110.1, Sb07g023070.1, Sb07g003466.1, Sb05g008610.1, Sb05g007290.1, Sb05g007270.1, Sb04g023520.1, Sb04g003623.1, Sb03g037296.1, Sb03g005590.1, Sb03g005580.1, Sb03g005570.1, Sb03g005560.1, Sb02g041050.1, Sb02g041040.1, Sb02g041020.1, Sb02g041000.1, Sb02g038880.1, Sb02g026816.1, Sb02g026800.1, Sb02g026790.2, Sb02g026790.1, Sb02g026550.1, Sb02g020810.1, Sb02g004715.1, Sb02g003630.1, Sb02g003620.1, Sb02g003610.1, Sb02g003600.1, Sb02g003580.1, Sb02g003570.1, Sb02g003560.1, Sb02g001850.1, Sb01g040930.1, Sb01g040580.1, Sb01g005720.1, Sb04g008910.1, Sb01g003330.1
